A KEGG organism pathway
Organism: Corynebacterium frankenforstense (Prokaryotes > Bacteria > Actinomycetota > Corynebacterium)
Genes are placed on KEGG's reference pathway by orthology. The organism may not use every step.

[Genes]
- CFRA_00130: peptidylprolyl isomerase [K03767; EC 5.2.1.8]

The pathway described above: Viral life cycle - HIV-1 - Corynebacterium frankenforstense
KEGG pathway cfk03250
Class: Genetic Information Processing > Information processing in viruses
